MapMan bin: Protein homeostasis > ubiquitin-proteasome system > N-degron pathways > Arg/N-degron pathway > Arg/N-recognin activities > type-I-residues E3 ubiquitin ligase (PRT6)
Species: Musa acuminata
Database: MapMan bin assignment (PLAZA 5.0)
Identifier: 19.2.1.2.2.1
Parent bin: Protein homeostasis > ubiquitin-proteasome system > N-degron pathways > Arg/N-degron pathway > Arg/N-recognin activities

Genes assigned to this bin (1):
- Ma06_g16780
